Organism: Methylovulum psychrotolerans. Proteins placed by automatic annotation (unreviewed entries).

Sub-pathway: UDP-alpha-D-glucuronate from UDP-alpha-D-glucose
Step 1 of 1: UDP-glucose 6-dehydrogenase (EC 1.1.1.22). Genes: AADEFJLK_03015 (A0A1Z4BV49)
  UDP-alpha-D-glucose + 2 NAD(+) + H2O = UDP-alpha-D-glucuronate + 2 NADH + 3 H(+) [RHEA:23596]

Pathway: UDP-alpha-D-glucuronate biosynthesis (nucleotide-sugar biosynthesis) in Methylovulum psychrotolerans.
